# Protein export - Polynucleobacter paneuropaeus
KEGG pathway poh03060
Organism: Polynucleobacter paneuropaeus (Prokaryotes > Bacteria > Betaproteobacteria > Polynucleobacter)
Genes are placed on KEGG's reference pathway by orthology. The organism may not use every step.
Class: Genetic Information Processing > Folding, sorting and degradation

[Genes]
  DPM16_00400: preprotein translocase subunit SecY [K03076]
  DPM16_00235: preprotein translocase subunit SecE [K03073]
  DPM16_05095: preprotein translocase subunit SecG [K03075]
  secD (DPM16_06845): protein translocase subunit SecD [K03072]
  DPM16_06850: protein translocase subunit SecF [K03074]
  DPM16_06840: preprotein translocase subunit YajC [K03210]
  DPM16_08175: membrane protein insertase YidC [K03217]
  DPM16_00955: preprotein translocase subunit SecA [K03070; EC 7.4.2.8]
  DPM16_07525: protein-export chaperone SecB [K03071]
  DPM16_01085: signal recognition particle protein [K03106; EC 3.6.5.4]
  ffs (DPM16_03405): signal recognition particle sRNA small type [K01983]
  DPM16_07440: signal recognition particle-docking protein FtsY [K03110]
  DPM16_00620: Sec-independent protein translocase subunit TatA [K03116]
  DPM16_00625: twin-arginine translocase subunit TatB [K03117]
  tatC (DPM16_00630): twin-arginine translocase subunit TatC [K03118]
  lepB (DPM16_05840): signal peptidase I [K03100; EC 3.4.21.89]
  DPM16_06605: signal peptidase II [K03101; EC 3.4.23.36]
